# RNA polymerase - Cutaneotrichosporon cavernicola
KEGG pathway ccac03020
Organism: Cutaneotrichosporon cavernicola (Eukaryotes > Fungi > Basidiomycetes > Tremellomycetes)
Derived from the reference map by orthology, which does not show that the pathway is active here.
Class: Genetic Information Processing > Transcription

Genes:
RPB2 (CcaHIS019_0405830): DNA-directed RNA polymerase II subunit RPB2 [K03010; EC 2.7.7.6]
RPO21 (CcaHIS019_0308640): DNA-directed RNA polymerase II subunit RPB1 [K03006; EC 2.7.7.6]
rpb3 (CcaHIS019_0104260): uncharacterized protein [K03011]
CcaverHIS019_0103640 (CcaHIS019_0103640): uncharacterized protein [K03012]
RPB7 (CcaHIS019_0501710): uncharacterized protein [K03015]
RPB9 (CcaHIS019_0308330): uncharacterized protein [K03017]
rpc2 (CcaHIS019_0510890): uncharacterized protein [K03021; EC 2.7.7.6]
RPO31 (CcaHIS019_0503130): uncharacterized protein [K03018; EC 2.7.7.6]
RPC19 (CcaHIS019_0501680): uncharacterized protein [K03020]
RPC40 (CcaHIS019_0308990): uncharacterized protein [K03027]
RPC82 (CcaHIS019_0104250): uncharacterized protein [K03023]
CcaverHIS019_0108960 (CcaHIS019_0108960): uncharacterized protein [K03026]
CcaverHIS019_0107620 (CcaHIS019_0107620): uncharacterized protein [K14721]
RPC34 (CcaHIS019_0202740): uncharacterized protein [K03025]
CcaverHIS019_0310210 (CcaHIS019_0310210): uncharacterized protein [K03024]
rpc25 (CcaHIS019_0204160): uncharacterized protein [K03022]
RPC11 (CcaHIS019_0310390): uncharacterized protein [K03019]
RPA135 (CcaHIS019_0309180): uncharacterized protein [K03002; EC 2.7.7.6]
RPA190 (CcaHIS019_0308900): uncharacterized protein [K02999; EC 2.7.7.6]
RPA12 (CcaHIS019_0409290): uncharacterized protein [K03000]
CcaverHIS019_0103990 (CcaHIS019_0103990): uncharacterized protein [K03004]
RPA49 (CcaHIS019_0501640): uncharacterized protein [K03005]
RPB5 (CcaHIS019_0510470): uncharacterized protein [K03013]
RPO26 (CcaHIS019_0202650): uncharacterized protein [K03014]
RPB8 (CcaHIS019_0306240): uncharacterized protein [K03016]
RPC10 (CcaHIS019_0109880): uncharacterized protein [K03009]
RPB10 (CcaHIS019_0202670): uncharacterized protein [K03007]
